2561898.4 (emmamglass/ProbioticsAndWomensHealth): Reactions with no subsystem
Organism: Candidatus Campylobacter infans
91 reactions and 80 genes.
The model names genes by KEGG entries, such as chyo:CHH_0333. These are probably homologs, not this organism's own genes.

1. 1.3.1.10-RXN, EC 1.3.1.104, 1.3.1.39
   Acyl-[acyl-carrier protein] + NADP ⇌ trans-2,3-Dehydroacyl-[acyl-carrier protein] + NADPH + H+  (cytosol)
   Genes: chyo:CHH_0333

2. Hydrogen Sulfide Nadp Oxidoreductase
   H2S + 3 H2O + NADP ⇌ Sulfite + NADPH + 5 H+  (cytosol)
   Genes: vsp:VS_0299 or roo:G5S37_05320

3. O3-Acetyl-L-serine acetate-lyase (adding hydrogen sulfide), EC 2.5.1.47, 2.5.1.49
   H2S2O3 + O-Acetyl-L-serine + trdrd ⇌ Acetate + H+ + Sulfite + L-Cysteine + trdox  (cytosol)
   Genes: caj:CIG1485E_1027 or clx:CLAN_0774

4. Threonine dehydrogenase
   H2O + NAD + L-Threonine ⇌ NADH + Acetate + Glycine + 2 H+  (cytosol)

5. Protein biosynthesis
   0.5 L-Alanine + 0.25 L-Arginine + 0.5 L-Asparagine + 0.5 L-Aspartate + 0.05 L-Cysteine + 0.25 L-Glutamine + 0.5 L-Glutamate + 0.5 Glycine + 0.05 L-Histidine + 0.5 L-Isoleucine + 0.5 L-Leucine + 0.5 L-Lysine + 0.25 L-Methionine + 0.5 L-Phenylalanine + 0.25 L-Proline + 0.5 L-Serine + 0.5 L-Threonine + 0.05 L-Tryptophan + 0.25 L-Tyrosine + 0.5 L-Valine + H2O + 20 ATP → Protein biosynthesis + 20 ADP + 20 Phosphate  (cytosol)

6. Biomass Reaction
   0.4 Protein biosynthesis + 0.15 RNA transcription + 0.05 DNA replication + 0.05 Lipid + 0.2 Cell Wall polymer + 0.2 Cofactor Pool + 20 H2O + 20 ATP → Biomass + 20 ADP + 20 Phosphate  (cytosol)

7. [enzyme]-S-sulfanylcysteine:tRNA-uridine sulfurtransferase(ATP-hydrolysing), EC 2.8.1.4
   tRNA uridine + C15812 + ATP ⇌ tRNA containing s2U + AMP + C15811 + PPi  (cytosol)
   Genes: clx:CLAN_0328 or camp:CFT03427_1690

8. dTDPglucose 4-epimerase, EC 5.1.3.2
   dTDPglucose ⇌ dTDP-galactose  (cytosol)
   Genes: caj:CIG1485E_1397 or erf:FIU90_05980

9. Pled, EC 2.7.7.65
   2 GTP ⇌ cdiGMP + 2 PPi + 2 H+  (cytosol)
   Genes: din:Selin_0942 or caby:Cabys_1654 or csn:Cyast_1025 or mpz:Marpi_0688 or gao:A2G06_00385 or sur:STAUR_2299 or aaqi:AAQM_1476 or mdh:AYM39_22340 or chit:FW415_16785 or gpi:GPICK_00345 or mbu:Mbur_2108 or tfr:BR63_17360 or dsa:Desal_3500

10. Phosphodiesterase (Misleading), EC 3.1.4.52
   H2O + cdiGMP ⇌ 5'-Phosphoguanylyl(3'->5')guanosine + H+  (cytosol)
   Genes: mad:HP15_p187g91 or cja:CJA_3714 or amal:I607_15875 or ksc:CD178_02739 or zdf:AN401_00140

11. Monocarboxylic acid amide amidohydrolase, EC 3.5.1.4
   Monocarboxylic acid amide + H2O ⇌ Carboxylic acid + NH3  (cytosol)
   Genes: lagg:B0E33_10030

12. Malate Oxidase, EC 1.1.3.3
   O2 + L-Malate → H2O2 + Oxaloacetate  (cytosol)
   Genes: chyo:CHH_1140

13. Histidinol dehydrogenase, EC 1.1.1.23
   H2O + 2 NAD + L-Histidinol ⇌ 2 NADH + 3 H+ + L-Histidine  (cytosol)
   Genes: tpi:TREPR_3204 or caj:CIG1485E_0662

14. Acylphosphatase, EC 3.6.1.7
   1,3-Bisphospho-D-glycerate + H2O → 3-Phosphoglycerate + Phosphate + H+  (cytosol)
   Genes: kpf:IX53_04980

15. 4-(phosphonooxy)threonine:NAD oxidoreductase, EC 1.1.1.262
   NAD + 4-(Phosphonooxy)-threonine → NADH + CO2 + 3-Amino-2-oxopropyl phosphate  (cytosol)
   Genes: rhj:HZY79_12550 or chyo:CHH_0856

16. rxn03282, EC 1.1.1.1
   5beta-Cholestane-3alpha,7alpha,26-triol + NAD ⇌ 3alpha,7alpha-Dihydroxy-5beta-cholestan-26-al + NADH + H+  (cytosol)
   Genes: afc:AFAEC_0067

17. 3-Methyl-2-Oxobutanoate:Lipoamide Oxidoreductase(Decarboxylating And Acceptor-2-Methylpropanoylating), EC 1.2.4.4
   Lipoamide + H+ + 3-Methyl-2-oxobutanoate → S-(2-Methylpropionyl)-dihydrolipoamide + CO2  (cytosol)
   Genes: nba:CUN60_05185 or vbs:EGM51_15505

18. 2-oxoisovalerate dehydrogenase, putative / 3-methyl-2-oxobutanoate dehydrogenase, putative / branched-chain alpha-keto acid dehydrogenase E1 alpha subunit, putative, EC 1.2.4.4
   2-Oxo-3-methylvalerate + H+ + Lipoamide ⇌ S-(2-Methylbutanoyl)-dihydrolipoamide + CO2  (cytosol)
   Genes: nba:CUN60_05185 or vbs:EGM51_15505

19. UDP-glucose:ditrans,octacis-undecaprenyl-phosphate glucose phosphotransferase, EC 2.7.8.31
   (2Z,6Z,10Z,14Z,18Z,22Z,26Z,30Z,34E,38E)-3,7,11,15,19,23,27,31,35,39,43-undecamethyltetratetraconta-2,6,10,14,18,22,26,30,34,38,42-undecaen-1-yl phosphate + UDP-glucose ⇌ alpha-D-Glucopyranosyl-diphospho-ditrans,octacis-undecaprenol + UMP  (cytosol)
   Genes: pbor:BSF38_00473 or bic:LMTR13_09660

20. ATP:adenylylsulfate 3'-phosphotransferase, EC 2.7.1.25
   Adenylylselenate + ATP ⇌ 3'-Phosphoadenylylselenate + ADP + H+  (cytosol)
   Genes: brk:CWS35_01960 or asc:ASAC_0055 or pmob:HG718_01310 or rpe:RPE_1761 or fpla:A4U99_03100 or ppsc:EHS13_17610 or bic:LMTR13_03575 or ctyk:CTK_C12920

21. 2-oxoglutarate synthase, EC 1.2.7.3
   CO2 + H+ + Succinyl-CoA + Reducedferredoxin ⇌ CoA + 2-Oxoglutarate + Oxidizedferredoxin  (cytosol)
   Genes: caj:CIG1485E_0881 or cff:CFF8240_0909 or cff:CFF8240_0907 or clx:CLAN_0846

22. UDP-N-acetyl-D-glucosamine:protein-O-beta-N-acetyl-D-glucosaminyl transferase, EC 2.4.1.255
   UDP-N-acetylglucosamine + [Protein]-L-serine ⇌ [Protein]-3-O-(N-acetyl-D-glucosaminyl)-L-serine + UDP  (cytosol)
   Genes: slt:Slit_0612 or bhz:ACR54_02708 or mko:MKLM6_3566

23. Udp-Glucose:1,2-Diacyl-3-O-(Alpha-D-Glucopyranosyl)-Sn-Glycerol (1->2) Glucosyltransferase, EC 2.4.1.208
   1,2-Diacyl-3-O-(alpha-D-glucopyranosyl)-sn-glycerol + UDP-glucose ⇌ Glcalpha1->2Glcalpha1->3acyl2Gro + UDP  (cytosol)
   Genes: marr:BKP56_02460

24. tRNA containing 5-carboxymethylaminomethyl-2-thiouridine:oxygenoxidoreductase, EC 1.5.3.-
   tRNA containing cnm5s2U + H2O + O2 ⇌ tRNA containing 5-aminomethyl-2-thiouridine + H2O2 + Glyoxalate  (cytosol)
   Genes: caj:CIG1485E_1243

25. S-adenosyl-L-methionine:tRNA 5-methylaminomethyl-2-thiouridinemethyltransferase, EC 2.1.1.61
   tRNA containing 5-aminomethyl-2-thiouridine + S-Adenosyl-L-methionine ⇌ tRNA containing 5-methylaminomethyl-2-thiouridylate + S-Adenosyl-homocysteine + H+  (cytosol)
   Genes: caj:CIG1485E_1243

26. tRNA-guanine:queuine tRNA-ribosyltransferase, EC 2.4.2.29
   Base Q + tRNA guanine ⇌ tRNA queuine + Guanine  (cytosol)
   Genes: crx:CRECT_1246 or psf:PSE_3210

27. Aconitate Hydratase, Glyoxysome, EC 4.2.1.3
   Citrate ⇌ Isocitrate  (cytosol)
   Genes: clx:CLAN_1018

28. (S)-2-Acetolactate pyruvate-lyase (carboxylating), EC 2.2.1.6
   2-Hydroxyethyl-ThPP + Pyruvate ⇌ TPP + (2S)-2-hydroxy-2-methyl-3-oxobutanoate  (cytosol)
   Genes: cff:CFF8240_0817 or cff:CFF8240_0816

29. (S)-2-Aceto-2-hydroxybutanoate pyruvate-lyase (carboxylating), EC 2.2.1.6
   2-Oxobutyrate + 2-Hydroxyethyl-ThPP ⇌ TPP + 2-Aceto-2-hydroxybutanoate  (cytosol)
   Genes: cff:CFF8240_0817 or cff:CFF8240_0816

30. 2-Acetolactate pyruvate-lyase (carboxylating), EC 2.2.1.6
   Pyruvate + 2-Hydroxyethyl-ThPP ⇌ TPP + ALCTT  (cytosol)
   Genes: cff:CFF8240_0817 or cff:CFF8240_0816

31. 3'(2'),5'-BISPHOSPHATE-NUCLEOTIDASE-RXN, EC 3.1.3.7
   Adenosine 3-5-bisphosphate + H2O → Phosphate + AMP  (cytosol)
   Genes: bcp:BLBCPU_438 or kst:KSMBR1_2007 or dal:Dalk_2742 or caj:CIG1485E_0193

32. Plastoquinol:oxidized-plastocyanin oxidoreductase, EC 1.10.9.1
   Plastoquinol-9 + 2 Oxidized plastocyanin ⇌ Plastoquinone A + 2 Reduced plastocyanin + 2 H+  (cytosol)
   Genes: gur:Gura_2379

33. Plastoquinol:oxidized-plastocyanin oxidoreductase, EC 1.10.9.1
   Plastoquinol-1 + 2 Oxidized plastocyanin ⇌ Plastoquinone-1 + 2 H+ + 2 Reduced plastocyanin  (cytosol)
   Genes: gur:Gura_2379

34. ATP:N-acetyl-D-glucosamine 1-phosphotransferase, EC 2.7.1.162
   N-Acetyl-beta-D-glucosamine + ATP ⇌ 2-acetamido-2-deoxy-1-O-phosphonato-alpha-D-glucopyranose + ADP + H+  (cytosol)
   Genes: phr:C6569_18760

35. CTP:tRNA cytidylyltransferase, EC 2.7.7.72
   tRNA with a 3' cytidine + CTP ⇌ tRNA with a 3' CC + PPi + H+  (cytosol)
   Genes: caj:CIG1485E_0920

36. ATP:tRNA adenylyltransferase, EC 2.7.7.72
   tRNA with a 3' CC + ATP ⇌ tRNA with a 3' CCA end + PPi + H+  (cytosol)
   Genes: caj:CIG1485E_0920

37. N-Acetylmuramoyl-Ala amidohydrolase, EC 3.5.1.28
   N-Acetylmuramoyl-Ala + H2O ⇌ N-Acetyl-D-muramoate + L-Alanine  (cytosol)
   Genes: chyo:CHH_0562 or asf:SFBM_0814

38. Os03g0599800 protein, EC 5.4.99.30
   UDP-L-arabinofuranose ⇌ UDP-L-arabinose  (cytosol)
   Genes: cek:D0B88_18290

39. 2-dehydro-L-idonate:NADP+ 5-oxidoreductase, EC 1.1.1.274
   2-Dehydro-D-galactonate + NADP ⇌ 2,5-diketo-D-gluconate + NADPH + H+  (cytosol)
   Genes: hhe:HH_1034

40. Atp:L-Selenomethione S-Adenosyltransferase, EC 2.5.1.6
   H2O + ATP + Selenomethionine ⇌ Se-Adenosylselenomethionine + Phosphate + PPi + H+  (cytosol)
   Genes: chyo:CHH_1076

41. Acetaldehyde oxime hydro-lyase, EC 4.99.1.5
   Aldoxime ⇌ H2O + R-CN  (cytosol)
   Genes: noh:G5V57_16060

42. Udp Glucose Nad 6 Oxidoreductase
   H2O + NAD + UDP-glucose → NADH + 4 H+ + UDPglucuronate  (cytosol)
   Genes: cco:CCC13826_0463

43. rxn40643_c, EC 1.14.14.47
   3 Reduced-flavodoxins + 4 O2 + 2 L-Arginine + 4 H+ ⇌ 2 NO + 3 Oxidized-flavodoxins + 4 H2O + 2 Citrulline  (cytosol)

44. Nitric Oxide,Nad(P)H:Oxygen Oxidoreductase, EC 1.14.12.17
   NADH-P-OR-NOP + 2 O2 + 2 NO ⇌ NAD(P)+ + H+ + 2 Nitrate  (cytosol)

45. Nitrite:(acceptor) oxidoreductase, EC 1.7.99.4
   Nitrite + 2 Cytochrome c3+ + H2O ⇌ 2 Cytochrome c2+ + Nitrate + 3 H+  (cytosol)
   Genes: camz:CVIC12175_0926

46. Cytochrome C Oxidase, EC 1.7.2.1, 1.9.3.1
   O2 + 4 H+ + 4 Cytochrome c2+ ⇌ 2 H2O + 4 Cytochrome c3+  (cytosol)
   Genes: hhy:Halhy_4875

47. Ferrocytochrome C Oxygen Oxidoreductase
   3 O2 + 12 H+ + 4 Cytochrome c2+ ⇌ 6 H2O + 4 Cytochrome c3+  (cytosol)

48. Nitrite:Nitrite Oxidoreductase, EC 1.7.6.1
   3 Nitrite ⇌ H2O + H+ + Nitrate + 2 NO  (cytosol)

49. 4-Aminobenzoate Hydroxylase, EC 1.14.13.27
   O2 + 2 H+ + ABEE + NADH-P-OR-NOP ⇌ p-Aminophenol + H2O + CO2 + NAD(P)+  (cytosol)

50. protoporphyrinogen oxidase (anaerobic), EC 1.3.3.4
   3 Fumarate + ProtoporphyrinogenIX ⇌ 3 Succinate + Protoporphyrin  (cytosol)

51. protoporphyrinogen oxidase anaerobic
   ProtoporphyrinogenIX ⇌ 6 H+ + Protoporphyrin  (cytosol)

52. rxn11036
   H2O + ATP + CO2 + Dimethylacryloyl-CoA → 3-Methylglutaconyl-CoA + ADP + Phosphate + 2 H+  (cytosol)

53. L-Aspartate:ammonia ligase (ADP-forming), EC 6.3.1.4
   ATP + NH3 + L-Aspartate → L-Asparagine + ADP + Phosphate + H+  (cytosol)

54. myristoyl-UDP-glucosyltransferase (monoglucosyl)
   1,2-Diacyl-sn-glycerol ditetradecanoyl + UDP-glucose ⇌ Monoglucosyl-1,2 dimyristoylglycerol + UDP  (cytosol)

55. myristoyl-UDP-glucosyltransferase (diglucosyl)
   UDP-glucose + Monoglucosyl-1,2 dimyristoylglycerol ⇌ Diglucosyl-1,2 dimyristoylglycerol + UDP  (cytosol)

56. Lipid composition
   0.005 Phosphatidylglycerophosphate dihexadecanoyl + 0.005 Phosphatidylglycerophosphate ditetradecanoyl + 0.005 Phosphatidylglycerol dioctadecanoyl + 0.005 Diglucosyl-1,2 dipalmitoylglycerol + 0.005 Diglucosyl-1,2 dimyristoylglycerol + 0.005 Monoglucosyl-1,2 dipalmitoylglycerol + 0.005 Monoglucosyl-1,2 dimyristoylglycerol → Lipid  (cytosol)

57. diacylglycerol kinase (n-C16:0), EC 2.7.1.107
   1,2-Diacyl-sn-glycerol dihexadecanoyl + ATP ⇌ 1,2-dihexadecanoyl-sn-glycerol 3-phosphate + ADP  (cytosol)

58. Phospholipase A1 (phosphatidate, n-C16:0) (periplasm), EC 3.1.1.32
   H2O + 1,2-dihexadecanoyl-sn-glycerol 3-phosphate ⇌ Palmitate + 2-hexadecanoyl-sn-glycerol 3-phosphate + H+  (cytosol)

59. Lysophospholipase L2 (2-acylglycerophosphotidate, n-C16:0), EC 3.1.1.5
   H2O + 2-hexadecanoyl-sn-glycerol 3-phosphate ⇌ 2 H+ + Glycerol-3-phosphate + Palmitate  (cytosol)

60. Lysophospholipase L2 (2-acylglycerophosphotidate, n-C14:0), EC 3.1.1.5
   2-tetradecanoyl-sn-glycerol 3-phosphate + H2O ⇌ Myristic acid + 2 H+ + Glycerol-3-phosphate  (cytosol)

61. Lysophospholipase L2 (2-acylglycerophosphotidate, n-C18:0), EC 3.1.1.5
   H2O + 2-octadecanoyl-sn-glycerol 3-phosphate ⇌ 2 H+ + Glycerol-3-phosphate + ocdca  (cytosol)

62. Phosphatidylglycerol synthase (n-C14:0), EC 2.7.8.5
   Glycerol-3-phosphate + CDP-1,2-ditetradecanoylglycerol ⇌ Phosphatidylglycerophosphate ditetradecanoyl + CMP  (cytosol)

63. Phosphatidylglycerol synthase (n-C16:0), EC 2.7.8.5
   Glycerol-3-phosphate + CDP-1,2-dihexadecanoylglycerol ⇌ CMP + Phosphatidylglycerophosphate dihexadecanoyl  (cytosol)

64. Phospholipase A1 (phosphatidate, n-C18:0) (periplasm), EC 3.1.1.32
   H2O + 1,2-dioctadecanoyl-sn-glycerol 3-phosphate ⇌ ocdca + 2-octadecanoyl-sn-glycerol 3-phosphate + H+  (cytosol)

65. Phospholipase A1 (phosphatidate, n-C14:0) (periplasm), EC 3.1.1.32
   1,2-ditetradecanoyl-sn-glycerol 3-phosphate + H2O ⇌ H+ + Myristic acid + 2-tetradecanoyl-sn-glycerol 3-phosphate  (cytosol)

66. CDP-Diacylglycerol pyrophostatase (n-C16:0), EC 3.6.1.26
   CDP-1,2-dihexadecanoylglycerol + H2O ⇌ CMP + H+ + 1,2-dihexadecanoyl-sn-glycerol 3-phosphate  (cytosol)

67. Utp-Monosaccharide-1-Phosphate Uridylyltransferase, EC 2.7.7.64
   UTP + N-Acetyl-D-glucosamine1-phosphate ⇌ PPi + UDP-N-acetyl-D-mannosamine  (cytosol)

68. Glutamyl-tRNA Reductase, EC 1.2.1.70, 6.1.1.17
   8 ATP + 8 NADPH + 8 L-Glutamate → 8 NADP + 8 PPi + 8 AMP + 8 L-Glutamate1-semialdehyde  (cytosol)

69. Sodium Pump, EC 3.6.3.9, 7.2.2.l
   3 Na+ [extracellular] + H2O [extracellular] + ATP [cytosol] + 2 K+ [extracellular] ⇌ 2 K+ [cytosol] + 3 Na+ [cytosol] + ADP [cytosol] + Phosphate [cytosol] + H+ [cytosol]

70. CDP-Diacylglycerol pyrophostatase (n-C14:0), EC 3.6.1.26
   CDP-1,2-ditetradecanoylglycerol + H2O ⇌ CMP + H+ + 1,2-ditetradecanoyl-sn-glycerol 3-phosphate  (cytosol)

71. diacylglycerol kinase (n-C14:0), EC 2.7.1.107
   ATP + 1,2-Diacyl-sn-glycerol ditetradecanoyl ⇌ ADP + 1,2-ditetradecanoyl-sn-glycerol 3-phosphate  (cytosol)

72. Peptidoglycan synthesis
   Undecaprenyl-diphospho-N-acetylmuramoyl-(N-acetylglucosamine)-L-alanyl-gamma-D-glutamyl-L-lysyl-D-alanyl-D-alanine + Undecaprenyl-diphospho-N-acetylmuramoyl--N-acetylglucosamine-L-ala-D-glu-meso-2-6-diaminopimeloyl-D-ala-D-ala + 4 ATP + H2O → generic peptidoglycan (mass) + Bactoprenyl diphosphate + 0.5 D-Alanine + 4 ADP + 4 Phosphate  (cytosol)

73. Gram positive cell wall biosynthesis
   0.05 Teichoic acid + 1.5 generic peptidoglycan (mass) → Cell Wall polymer  (cytosol)

74. RNA transcription
   0.5 CTP + 0.5 UTP + 2 ATP + 0.5 GTP + H2O → RNA transcription + 2 ADP + 2 Phosphate + PPi  (cytosol)

75. DNA replication
   dATP + 0.5 dCTP + TTP + 0.5 dGTP + 4 ATP + H2O → DNA replication + 4 ADP + 4 Phosphate + PPi  (cytosol)

76. rxn41598_c, EC 1.18.6.2
   40 H2O + 40 ATP + N2 + 12 Reduced-ferredoxins ⇌ 40 ADP + 40 Phosphate + 2 NH3 + 26 H+ + 3 H2 + 12 Oxidized-ferredoxins  (cytosol)

77. Phenylacetyl-CoA oxygenase/reductase
   O2 + Phenylacetyl-CoA + H2 ⇌ 1,2-Dihydroxy-1,2-dihydrophenylacetyl-CoA  (cytosol)

78. 1,2-Dihydroxy-1,2-dihydrophenylacetyl-CoA Hydratase/Isomerase/Ketothiolase complex
   1,2-Dihydroxy-1,2-dihydrophenylacetyl-CoA + 2 H2O + CoA ⇌ Acetyl-CoA + H+ + (3S)-3-Hydroxyadipyl-CoA + H2  (cytosol)

79. Acetyl-Coa Carboxylase (Biotin-Dependent), EC 6.4.1.2
   Carboxybiotin-carboxyl-carrier protein + Acetyl-CoA ⇌ Holo-[carboxylase] + Malonyl-CoA  (cytosol)
   Genes: cff:CFF8240_0251 or chyo:CHH_1375

80. biotin carboxylase, EC 6.3.4.14
   ATP + H2CO3 + Holo-[carboxylase] ⇌ ADP + Phosphate + H+ + Carboxybiotin-carboxyl-carrier protein  (cytosol)
   Genes: camz:CVIC12175_0293

81. Fatty acid oxidation (n-C16:0)
   7 NADH + PPi + AMP + 8 Acetyl-CoA + 8 H+ + 7 FADH2 → 7 H2O + ATP + 7 NAD + 8 CoA + 7 FAD + Palmitate  (cytosol)

82. Fatty acid oxidation (octadecanoate)
   8 NADH + PPi + AMP + 9 Acetyl-CoA + 9 H+ + 8 FADH2 → 8 H2O + ATP + 8 NAD + 9 CoA + 8 FAD + ocdca  (cytosol)

83. Fatty acid oxidation (tetradecanoate)
   6 NADH + PPi + AMP + 7 Acetyl-CoA + 7 H+ + 6 FADH2 → 6 H2O + ATP + 6 NAD + 7 CoA + 6 FAD + Myristic acid  (cytosol)

84. Cofactor Pool
   0.005 Ca2+ + 0.005 Cl- + 0.005 BIOT + 0.005 PAN + 0.005 Pyridoxol + 0.005 Folate + 0.005 Nicotinamide + 0.005 ABEE + 0.005 Riboflavin + 0.005 Thiamin + 0.005 Co2+ + 0.005 Mn2+ + 0.005 Mg + 0.005 Na+ + 0.005 Fe2+ + 0.005 K+ + 0.005 Acetyl-CoA + 0.0005 CoA + 0.0005 FAD + 0.005 NAD + 0.005 NADH + 0.005 NADP + 0.005 NADPH + 0.005 ATP + 0.005 ADP + 0.5 Phosphate + 0.005 PPi + 0.005 GTP + 0.005 GDP → Cofactor Pool  (cytosol)

85. palmitoyl-UDP-glucosyltransferase (monoglucosyl)
   UDP-glucose + 1,2-Diacyl-sn-glycerol dihexadecanoyl ⇌ UDP + Monoglucosyl-1,2 dipalmitoylglycerol  (cytosol)

86. palmitoyl-UDP-glucosyltransferase (diglucosyl)
   Monoglucosyl-1,2 dipalmitoylglycerol + UDP-glucose ⇌ Diglucosyl-1,2 dipalmitoylglycerol + UDP  (cytosol)

87. Teichoic acid biosynthesis
   N-Acetyl-beta-D-mannosaminyl-1,4-N-acetyl-D- glucosaminyldiphosphoundecaprenol + CDPglycerol → CMP + Teichoic acid  (cytosol)

88. alcohol dehydrogenase [NAD(P)+], EC 1.1.1.71
   NAD + H+ + Fenchyl alcohol ⇌ NADH + (R)-(+)-Citronellal  (cytosol)

89. Aldehyde Dehydrogenase [Nad(P)+], EC 1.2.1.5
   (R)-(+)-Citronellal + H2O + NADP ⇌ Decanoate + NADPH  (cytosol)

90. cardiolipin hydrolase (periplasm, n-C18:0)
   cardiolipin tetraoctadecanoyl + H2O ⇌ 1,2-dioctadecanoyl-sn-glycerol 3-phosphate + Phosphatidylglycerol dioctadecanoyl  (cytosol)

91. cardiolipin synthase (periplasmic, n-C18:0)
   2 Phosphatidylglycerol dioctadecanoyl ⇌ Glycerol + cardiolipin tetraoctadecanoyl  (cytosol)